Organism: Ananas comosus
Source: MapMan bin assignment (PLAZA 5.0)

Genes assigned to this bin (3):
- Aco001319
- Aco017232
- Aco030274

MapMan bin: Phytohormone action > abscisic acid > conjugation and degradation > abscisic acid hydroxylase
Identifier: 11.1.3.2
Parent bin: Phytohormone action > abscisic acid > conjugation and degradation
